Organism: Mycolicibacterium bacteremicum. Proteins placed by automatic annotation (unreviewed entries).

Sub-pathway: FMN from riboflavin (ATP route)
Step 1 of 1: riboflavin kinase (EC 2.7.1.26); FAD synthase (EC 2.7.7.2). Genes: BST17_15825 (A0A1W9YV71)
  riboflavin + ATP = FMN + ADP + H(+) [RHEA:14357]
  FMN + ATP + H(+) = FAD + diphosphate [RHEA:17237]

Pathway: FMN biosynthesis (cofactor biosynthesis) in Mycolicibacterium bacteremicum.
